AGORA2 Cupriavidus metallidurans CH34: genome-scale metabolic model of Cupriavidus metallidurans CH34 (version 2.01)
AGORA2 reconstructs the metabolism of human-associated microbes: drafts from KBase/ModelSEED refined with the DEMETER pipeline (Heinken et al. 2023, PMID 36658342).

The model has 1619 reactions, 1407 metabolites and 1002 genes. Metabolites by compartment: cytosol 1099, extracellular space 154, periplasm 154.

Subsystems (reactions, genes):
- Transport, periplasmatic: 315, 0
- Glycerophospholipid metabolism: 189, 28
- Exchange/demand reaction: 169, 108
- Fatty acid synthesis: 151, 73
- Nucleotide interconversion: 59, 34
- Valine, leucine, and isoleucine metabolism: 39, 68
- Cell wall biosynthesis: 33, 26
- Lipopolysaccharide biosynthesis: 30, 17
- Reactions with no subsystem: 28, 21
- Folate metabolism: 24, 25
- Arginine and proline metabolism: 23, 28
- Glycolysis/gluconeogenesis: 23, 47
- Glycine, serine, alanine, and threonine metabolism: 21, 24
- Vitamin B12 metabolism: 20, 19
- Glyoxylate and dicarboxylate metabolism: 19, 37
- Methionine and cysteine metabolism: 19, 27
- Peptide metabolism: 18, 4
- Histidine metabolism: 18, 28
- Terpenoid backbone biosynthesis: 18, 12
- Citric acid cycle: 17, 30
- Pyruvate metabolism: 17, 36
- Phenylalanine metabolism: 17, 22
- Ubiquinone and other terpenoid-quinone biosynthesis: 16, 10
- NAD metabolism: 16, 20
- Drug metabolism: 14, 3
- Tryptophan metabolism: 13, 27
- Vitamin B6 metabolism: 12, 10
- Vitamin B2 metabolism: 12, 13
- Benzoate degradation: 11, 19
- Butanoate metabolism: 11, 28
- Lysine metabolism: 11, 14
- Glutamate metabolism: 11, 13
- Pentose phosphate pathway: 11, 17
- CoA synthesis: 11, 10
- Purine synthesis: 11, 10
- Thiamine metabolism: 11, 12
- Nitrogen metabolism: 11, 6
- Propanoate metabolism: 10, 37
- Alanine and aspartate metabolism: 9, 17
- Pyrimidine synthesis: 9, 18
- Pyrimidine catabolism: 9, 7
- Heme synthesis: 9, 8
- Tyrosine metabolism: 8, 12
- Fatty acid oxidation: 8, 16
- Urea cycle: 8, 10
- Glutathione metabolism: 7, 12
- Ascorbate and aldarate metabolism: 6, 4
- Biotin metabolism: 6, 6
- Tetrahydrobiopterin metabolism: 6, 6
- Fructose and mannose metabolism: 6, 10
- Sulfur metabolism: 6, 12
- Pentose and glucuronate interconversions: 5, 7
- Purine catabolism: 5, 8
- Unassigned: 5, 6
- Beta-alanine metabolism: 4, 12
- Nucleotide salvage pathway: 4, 5
- Cholesterol metabolism: 4, 3
- Aminosugar metabolism: 4, 5
- Starch and sucrose metabolism: 3, 3
- Inositol phosphate metabolism: 3, 1
- Others: 3, 6
- ROS detoxification: 3, 8
- Aminobenzoate degradation: 2, 4
- Nucleotide sugar metabolism: 2, 2
- Galactose metabolism: 2, 3
- tRNA Charging: 2, 2
- Carbon fixation pathways in prokaryotes: 1, 21
- Phosphonate and phosphinate metabolism: 1, 1
- Transport, extracellular: 1, 0
- Vitamin C metabolism: 1, 1
- Miscellaneous: 1, 4
- Biosynthesis of siderophore group nonribosomal peptides: 1, 2
- Oxidative phosphorylation: 1, 1
- Carbon fixation in photosynthetic organisms: 1, 2
- Lipoate metabolism: 1, 1
- Selenoamino acid metabolism: 1, 1
- Methane metabolism: 1, 1
- Naphthalene degradation: 1, 1